Organism: Spirodela polyrhiza
Source: MapMan bin assignment (PLAZA 5.0)

Genes assigned to this bin (1):
- Spipo7G0053100

MapMan bin: Chromatin organisation > DNA methylation > RNA-independent DNA methylation > BRAT1-BRP1 anti-silencing regulator complex > component BRAT1
Identifier: 12.5.2.6.1
Parent bin: Chromatin organisation > DNA methylation > RNA-independent DNA methylation > BRAT1-BRP1 anti-silencing regulator complex
